Geovibrio_thiophilus_DSM_11263 (FreilichLab/Supplementary_methanogenesis): Nitrogen metabolism
Organism: Geovibrio thiophilus
4 reactions and 5 genes.
The model file names no subsystems; reactions are grouped by the subsystem or pathway that their identifiers have in BiGG, VMH, KEGG or MetaCyc, so a group may be only a fragment of its pathway.

reaction | equation | compartment | EC | gene rule | PMID
ammonia NAD plus oxidoreductase | NH3 + NAD + H2O ⇌ 2 H+ + Hydroxylamine + NADH | cytosol_0 | 1.7.1.10, 1.7.99.1 | fig_6666666_908551_peg_1271 | -
reduced ferredoxin:dinitrogen oxidoreductase (ATP-hydrolysing) | 16 H2O + 8 Reducedferredoxin + 16 ATP + N2 ⇌ 6 H+ + 8 Oxidizedferredoxin + 2 NH3 + 16 Phosphate + H2 + 16 ADP | cytosol_0 | 1.18.6.1 | fig_6666666_908551_peg_2015 or fig_6666666_908551_peg_2016 or fig_6666666_908551_peg_2014 | -
ammonia:ferricytochrome-c oxidoreductase | NH3 + 2 H2O + 6 Cytochrome c3+ ⇌ 8 H+ + Nitrite + 6 Cytochrome c2+ | cytosol_0 | 1.7.2.2 | fig_6666666_908551_peg_744 | -
Ammonia:ferredoxin oxidoreductase | 8 H+ + Nitrite + 6 Reducedferredoxin → 6 Oxidizedferredoxin + NH3 + 2 H2O | cytosol_0 | 1.7.7.1 | - | -

Genes: fig_6666666_908551_peg_1271, fig_6666666_908551_peg_2015, fig_6666666_908551_peg_2016, fig_6666666_908551_peg_2014, fig_6666666_908551_peg_744